MapMan bin: Cell cycle organisation > mitosis and meiosis > meiotic recombination > meiotic crossover > RTR Holliday junction dissolution complex > topoisomerase component TOP3-alpha
Species: Amborella trichopoda
Database: MapMan bin assignment (PLAZA 5.0)
Identifier: 13.3.5.5.3.2
Parent bin: Cell cycle organisation > mitosis and meiosis > meiotic recombination > meiotic crossover > RTR Holliday junction dissolution complex

Genes assigned to this bin (1):
- ATR1001G007
